EMBL GEMs Hyphomonas atlantica 22II1 22F38: Nitrogen metabolism
Organism: Hyphomonas atlantica 22II1 22F38
5 reactions and 3 genes.
The model file names no subsystems; reactions are grouped by the subsystem or pathway that their identifiers have in BiGG, VMH, KEGG or MetaCyc, so a group may be only a fragment of its pathway.

1. Allantoinase, EC 3.5.2.5
   Allantoin + H2O -> Allantoate + H+  (cytosol)
   Genes: WP_035548902.1

2. GLYCL 2, EC 2.1.2.10
   CO2 + 5,10-Methylenetetrahydrofolate + NADH + Ammonium -> Glycine + NAD+ + 5,6,7,8-Tetrahydrofolate  (cytosol)
   Genes: WP_035553054.1

3. Carboxylic acid dissociation
   CO2 + H2O <-> Carbonic acid  (cytosol)
   Genes: ACXAH5_RS07890 [WP_035549012_1]

4. Nitrate reductase (Menaquinol-8) (periplasm), EC 1.7.99.4
   Menaquinol 8 [cytosol] + Nitrate [periplasm] -> Menaquinone 8 [cytosol] + H2O [periplasm] + Nitrite [periplasm]

5. Ureidoglycolate hydrolase, EC 3.5.3.19
   2 H+ + H2O + (-)-Ureidoglycolate -> CO2 + Glyoxylate + 2 Ammonium  (cytosol)

Genes: WP_035548902.1, WP_035553054.1, ACXAH5_RS07890